Pentose phosphate pathway in Draconibacterium sediminis

Class: Carbohydrate degradation. Proteins placed by automatic annotation (unreviewed entries).

Sub-pathway: D-ribulose 5-phosphate from D-glucose 6-phosphate (oxidative stage)
Step 1 of 3: glucose-6-phosphate dehydrogenase (NADP(+)) (EC 1.1.1.49); glucose-6-phosphate dehydrogenase [NAD(P)(+)] (EC 1.1.1.363). Genes: zwf (LH29_19670, A0A0D8J715)
  D-glucose 6-phosphate + NADP(+) = 6-phospho-D-glucono-1,5-lactone + NADPH + H(+) [RHEA:15841]
Step 2 of 3: 6-phosphogluconolactonase (EC 3.1.1.31). Genes: pgl (LH29_19665, A0A0D8J7J9)
  6-phospho-D-glucono-1,5-lactone + H2O = 6-phospho-D-gluconate + H(+) [RHEA:12556]
Step 3 of 3: phosphogluconate dehydrogenase (NADP(+)-dependent, decarboxylating) (EC 1.1.1.44). Genes: LH29_24325 (A0A0D8J3Z6)
  6-phospho-D-gluconate + NADP(+) = D-ribulose 5-phosphate + CO2 + NADPH [RHEA:10116]
